Integrated stress response (ISR) signaling pathway - Thalassomonas haliotis
KEGG pathway that04156
Organism: Thalassomonas haliotis (Prokaryotes > Bacteria > other Gammaproteobacteria > Thalassomonas)
The steps and any description are KEGG's general ones. This genome's genes are matched to them by orthology.
Class: Cellular Processes > Cell growth and death

Genes:
* htpG (H3N35_09505): molecular chaperone HtpG [K04079]
* H3N35_03915: tRNA-Ile [K14230]
* H3N35_12195: tRNA-Met [K14230]
* H3N35_12200: tRNA-Met [K14230]
* H3N35_12205: tRNA-Met [K14230]
* H3N35_12210: tRNA-Met [K14230]
* H3N35_12215: tRNA-Met [K14230]
* H3N35_12220: tRNA-Met [K14230]
* H3N35_19695: tRNA-Met [K14230]
* H3N35_19720: tRNA-Met [K14230]
* dnaK (H3N35_09190): molecular chaperone DnaK [K04043]
* groL (H3N35_22660): chaperonin GroEL [K04077; EC 5.6.1.7]
